Organism: Amborella trichopoda
Source: MapMan bin assignment (PLAZA 5.0)

Peroxisomal (1):
ATR0180G008

Non-peroxisomal (1):
ATR0315G068

MapMan bin: Photosynthesis > photorespiration > hydroxypyruvate reductase activities
Identifier: 1.3.6
Parent bin: Photosynthesis > photorespiration
Child terms with annotated genes: Photosynthesis > photorespiration > hydroxypyruvate reductase activities > peroxisomal hydroxypyruvate reductase (HPR1) (1); Photosynthesis > photorespiration > hydroxypyruvate reductase activities > non-peroxisomal hydroxypyruvate reductase (HPR) (1)
